Organism: Alkalihalobacillus trypoxylicola. Proteins placed by automatic annotation (unreviewed entries).

Sub-pathway: 5-phospho-alpha-D-ribose 1-diphosphate from D-ribose 5-phosphate (route I)
Step 1 of 1: ribose-phosphate diphosphokinase (EC 2.7.6.1). Genes: prs (AZF04_17170, A0A161PI57)
  D-ribose 5-phosphate + ATP = 5-phospho-alpha-D-ribose 1-diphosphate + AMP + H(+) [RHEA:15609]

Not placed at a step:
Member: phosphopentomutase (EC 5.4.2.7). Genes: deoB (AZF04_19070, A0A161Q3R9)
  alpha-D-ribose 1-phosphate = D-ribose 5-phosphate [RHEA:18793]
  2-deoxy-alpha-D-ribose 1-phosphate = 2-deoxy-D-ribose 5-phosphate [RHEA:27658]

Pathway: 5-phospho-alpha-D-ribose 1-diphosphate biosynthesis (metabolic intermediate biosynthesis) in Alkalihalobacillus trypoxylicola.
